EMBL GEMs Micromonospora narathiwatensis DSM 45248: Murein Biosynthesis
Organism: Micromonospora narathiwatensis DSM 45248
12 reactions and 7 genes.
The model file names no subsystems; reactions are grouped by the subsystem or pathway that their identifiers have in BiGG, VMH, KEGG or MetaCyc, so a group may be only a fragment of its pathway.

1. Murein D,D-carboxypeptidase (murein5p3p) (periplasm) (MDDCP5pp), EC 3.4.16.4
   H2O + Two linked disacharide pentapeptide and tripeptide murein units (uncrosslinked, middle of chain) -> D-Alanine + Two linked disacharide tetrapeptide and tripeptide murein units (uncrosslinked, middle of chain)  (periplasm)
   Genes: WP_091201688.1 or WP_091202725.1

2. Murein L,D-carboxypeptidase (murein4p3p) (periplasm) (MLDCP2Bpp), EC 3.4.17.13
   H2O + Two linked disacharide tetrapeptide and tripeptide murein units (uncrosslinked, middle of chain) -> D-Alanine + Two linked disacharide tripeptide murein units (uncrosslinked, middle of chain)  (periplasm)

3. Murein polymerizing transglycosylase (MPTG)
   2 Undecaprenyl-diphospho-N-acetylmuramoyl-(N-acetylglucosamine)-L-ala-D-glu-meso-2,6-diaminopimeloyl-D-ala-D-ala [cytosol] -> 2 H+ [cytosol] + 2 Undecaprenyl diphosphate [cytosol] + Two linked disacharide pentapeptide murein units (uncrosslinked, middle of chain) [periplasm]
   Genes: WP_091196145.1 or WP_091197208.1 or WP_091202732.1 or (WP_091199725.1 and WP_091202732.1)

4. Murein crosslinking transpeptidase 1A:(A2pm->D-ala) (periplasm) (MCTP1App)
   Two linked disacharide pentapeptide murein units (uncrosslinked, middle of chain) -> D-Alanine + Two disacharide linked murein units, pentapeptide crosslinked tetrapeptide (A2pm->D-ala) (middle of chain)  (periplasm)
   Genes: WP_091199871.1 or WP_091202732.1

5. Murein D,D-carboxypeptidase (murein5px4p) (periplasm) (MDDCP1pp), EC 3.4.16.4
   H2O + Two disacharide linked murein units, pentapeptide crosslinked tetrapeptide (A2pm->D-ala) (middle of chain) -> D-Alanine + Two disacharide linked murein units, tetrapeptide corsslinked tetrapeptide (A2pm->D-ala) (middle of chain)  (periplasm)
   Genes: WP_091201688.1 or WP_091202725.1

6. Murein crosslinking transpeptidase 1B:(A2pm->A2pm) (periplasm) (MCTP1Bpp)
   Two linked disacharide pentapeptide murein units (uncrosslinked, middle of chain) -> D-Alanyl-D-alanine + Two disacharide linked murein units, pentapeptide corsslinked tripeptide (A2pm->A2pm) (middle of chain)  (periplasm)
   Genes: WP_091199871.1 or WP_091202732.1

7. Murein D,D-carboxypeptidase (murein5p5p) (periplasm) (MDDCP3pp), EC 3.4.16.4
   H2O + Two linked disacharide pentapeptide murein units (uncrosslinked, middle of chain) -> D-Alanine + Two linked disacharide pentapeptide and tetrapeptide murein units (uncrosslinked, middle of chain)  (periplasm)
   Genes: WP_091201688.1 or WP_091202725.1

8. Murein D,D-carboxypeptidase (murein5p4p) (periplasm) (MDDCP4pp), EC 3.4.16.4
   H2O + Two linked disacharide pentapeptide and tetrapeptide murein units (uncrosslinked, middle of chain) -> D-Alanine + Two linked disacharide tetrapeptide murein units (uncrosslinked, middle of chain)  (periplasm)
   Genes: WP_091201688.1 or WP_091202725.1

9. Murein L,D-carboxypeptidase (murein4p4p) (periplasm) (MLDCP1Bpp), EC 3.4.17.13
   H2O + Two linked disacharide tetrapeptide murein units (uncrosslinked, middle of chain) -> D-Alanine + Two linked disacharide tetrapeptide and tripeptide murein units (uncrosslinked, middle of chain)  (periplasm)

10. Murein polymerizing transglycosylase 2 (three linked units) (MPTG2)
   Undecaprenyl-diphospho-N-acetylmuramoyl-(N-acetylglucosamine)-L-ala-D-glu-meso-2,6-diaminopimeloyl-D-ala-D-ala [cytosol] + Two linked disacharide pentapeptide murein units (uncrosslinked, middle of chain) [periplasm] -> H+ [cytosol] + Undecaprenyl diphosphate [cytosol] + Three linked disacharide pentapeptide murein units (uncrosslinked, middle of chain) [periplasm]
   Genes: WP_091202732.1 or (WP_091199725.1 and WP_091202732.1)

11. Murein crosslinking transpeptidase 1A:(A2pm->D-ala) (periplasm) (MCTP2App)
   Three linked disacharide pentapeptide murein units (uncrosslinked, middle of chain) -> 2 D-Alanine + Three disacharide linked murein units (pentapeptide crosslinked tetrapeptide (A2pm->D-ala) tetrapeptide corsslinked tetrapeptide (A2pm->D-ala)) (middle of chain)  (periplasm)
   Genes: WP_091199871.1 or WP_091202732.1

12. Murein D,D-carboxypeptidase (murein5px4px4p) (periplasm) (MDDCP2pp), EC 3.4.16.4
   H2O + Three disacharide linked murein units (pentapeptide crosslinked tetrapeptide (A2pm->D-ala) tetrapeptide corsslinked tetrapeptide (A2pm->D-ala)) (middle of chain) -> D-Alanine + Three disacharide linked murein units (tetrapeptide crosslinked tetrapeptide (A2pm->D-ala) & tetrapeptide corsslinked tetrapeptide (A2pm->D-ala)) (middle of chain)  (periplasm)
   Genes: WP_091201688.1 or WP_091202725.1